Organism: Cenchrus purpureus
Source: MapMan bin assignment (PLAZA 5.0)

Genes assigned to this bin (6):
GWHGAORA003181, GWHGAORA003203, GWHGAORA030933, GWHGAORA030962, GWHGAORA038131, GWHGAORA045443

MapMan bin: Vesicle trafficking > post-Golgi trafficking > vesicle tethering > RAB-GTPase membrane association > RAB-GDI displacement factor (GDF) activities > A-class Rab-GDF protein
Identifier: 22.3.4.4.3.1
Parent bin: Vesicle trafficking > post-Golgi trafficking > vesicle tethering > RAB-GTPase membrane association > RAB-GDI displacement factor (GDF) activities
